Organism: Methylococcus geothermalis. Proteins placed by automatic annotation (unreviewed entries).

Sub-pathway: D-fructose 6-phosphate from D-ribulose 5-phosphate and formaldehyde
Step 1 of 2: 3-hexulose-6-phosphate synthase (EC 4.1.2.43). Genes: hxlA (GNH96_02035, A0A858Q4X5), hxlA (GNH96_04130, A0A858Q671)
  D-ribulose 5-phosphate + formaldehyde = D-arabino-hex-3-ulose 6-phosphate [RHEA:25201]

Pathway: formaldehyde assimilation via RuMP pathway (one-carbon metabolism) in Methylococcus geothermalis.
